Ubiquinone biosynthesis in Mammaliicoccus sciuri FDAARGOS 285

Genome GCF_002209165.2 (Bacilli); 2 of 9 orthologous groups present.

- UbiH, 2-polyprenyl-6-methoxyphenol hydroxylase (COG0654; EC 1.14.13.240): CEP64_RS14340 (WP_058592192.1, 382 aa), CEP64_RS15940 (WP_088592196.1, 375 aa)
- UbiG, 2-polyprenyl-6-hydroxyphenol methylase (COG2227; EC 2.1.1.222): CEP64_RS21005 (WP_058591420.1, 244 aa)
Not found in this genome: UbiC (COG3161), UbiA (COG0382), UbiD (COG0043), UbiX (COG0163), AarF (COG0661), COQ7 (COG2941), COQ4 (COG5031)
